Organism: Frischella perrara. Proteins placed by automatic annotation (unreviewed entries).

Sub-pathway: UDP from UMP (UMPK route)
Step 1 of 1: UMP kinase (EC 2.7.4.22). Genes: pyrH (FPB0191_02111, A0A0A7S9F5)
  UMP + ATP = UDP + ADP [RHEA:24400]

Sub-pathway: CTP from UDP
Step 2 of 2: CTP synthase (glutamine hydrolyzing) (EC 6.3.4.2). Genes: pyrG (FPB0191_00505, L0APQ1)
  UTP + L-glutamine + ATP + H2O = CTP + L-glutamate + ADP + phosphate + 2 H(+) [RHEA:26426]
  UTP + NH4(+) + ATP = CTP + ADP + phosphate + 2 H(+) [RHEA:16597]
  L-glutamine + H2O = L-glutamate + NH4(+) [RHEA:15889]

Pathway: CTP biosynthesis via de novo pathway (pyrimidine metabolism) in Frischella perrara.
